EMBL GEMs Tepidibacter formicigenes DSM 15518: Glutamate metabolism
Organism: Tepidibacter formicigenes DSM 15518
4 reactions and 4 genes.
The model file names no subsystems; reactions are grouped by the subsystem or pathway that their identifiers have in BiGG, VMH, KEGG or MetaCyc, so a group may be only a fragment of its pathway.

reaction | equation | compartment | EC | gene rule | PMID
Glutamine synthetase | ATP + L-Glutamate + Ammonium => ADP + L-Glutamine + H+ + Phosphate | cytosol | 6.3.1.2 | WP_072887571.1 | -
Glutaminase | L-Glutamine + H2O => L-Glutamate + Ammonium | cytosol | 6.3.5.5 | WP_072888151.1 | -
Glutamate dehydrogenase  NAD | L-Glutamate + H2O + NAD+ => 2-Oxoglutarate + H+ + NADH + Ammonium | cytosol | 1.4.1.4 | WP_072888950.1 | -
Glutamate dehydrogenase (NADP) | L-Glutamate + H2O + NADP+ <=> 2-Oxoglutarate + H+ + NADPH + Ammonium | cytosol | 1.4.1.4 | WP_072887147.1 or WP_072888950.1 | -